Galactose metabolism in Chitinophaga fulva

Class: Carbohydrate metabolism. Proteins placed by automatic annotation (unreviewed entries).

Member: UDP-glucose 4-epimerase (EC 5.1.3.2). Genes: galE (HHL17_05770, A0A848GG46)
  UDP-alpha-D-glucose = UDP-alpha-D-galactose [RHEA:22168]
